Nucleotides and nucleic acids in Altererythrobacter namhicola JCM 16345
Subsystem of EMBL GEMs Altererythrobacter namhicola JCM 16345, a genome-scale metabolic model of Altererythrobacter namhicola JCM 16345. It holds 3 reactions and 4 genes.
The model file names no subsystems; reactions are grouped by the subsystem or pathway that their identifiers have in BiGG, VMH, KEGG or MetaCyc, so a group may be only a fragment of its pathway.

reaction | equation | compartment | EC | gene rule | PMID
Phosphoribosylformylglycinamidine synthase | ATP + N2-Formyl-N1-(5-phospho-D-ribosyl)glycinamide + L-Glutamine + H2O → ADP + 2-(Formamido)-N1-(5-phospho-D-ribosyl)acetamidine + L-Glutamate + 2 H+ + Phosphate | cytosol | 6.3.5.3 | WP_067787522.1 and WP_067788409.1 and WP_067788411.1 | -
Phosphoribosylaminoimidazole synthetase | ATP + 2-(Formamido)-N1-(5-phospho-D-ribosyl)acetamidine → ADP + 5-amino-1-(5-phospho-D-ribosyl)imidazole + H+ + Phosphate | cytosol | 6.3.3.1 | WP_067788432.1 | -
Uricase | 2 H2O + O2 + Urate → Allantoin + CO2 + Hydrogen peroxide | cytosol | 1.7.3.3 | - | -